# Caprolactam degradation - Celeribacter indicus
KEGG pathway cid00930
Organism: Celeribacter indicus (Prokaryotes > Bacteria > Alphaproteobacteria > Celeribacter)
Projected from a reference pathway through KEGG orthologs, so not all of it need apply to this organism.
Class: Metabolism > Xenobiotics biodegradation and metabolism

[Reactions]
* epsilon-Caprolactone => 6-Hydroxyhexanoic acid. epsilon-Caprolactone + H2O <=> 6-Hydroxyhexanoic acid (R03751, EC 3.1.1.17, 3.1.1.83). Catalysed by gluconolactonase: P73_2059; epsilon-lactone hydrolase: P73_3829.
* 5-Carboxy-2-pentenoyl-CoA => (3S)-3-Hydroxyadipyl-CoA. 5-Carboxy-2-pentenoyl-CoA + H2O <=> (3S)-3-Hydroxyadipyl-CoA (R06942, EC 4.2.1.17). Catalysed by enoyl-CoA hydratase: P73_0339; 3-hydroxyacyl-CoA dehydrogenase / enoyl-CoA hydratase / 3-hydroxybutyryl-CoA epimerase: P73_0892.
* (3S)-3-Hydroxyadipyl-CoA => 3-Oxoadipyl-CoA. (3S)-3-Hydroxyadipyl-CoA + NAD+ <=> 3-Oxoadipyl-CoA + NADH + H+ (R06941, EC 1.1.1.35). Catalysed by 3-hydroxyacyl-CoA dehydrogenase / enoyl-CoA hydratase / 3-hydroxybutyryl-CoA epimerase: P73_0892.
* Cyclohexane => Cyclohexanol. Cyclohexane + Oxygen + NADH + H+ <=> Cyclohexanol + NAD+ + H2O (R06945, EC 1.14.15.3). Catalysed by alkane 1-monooxygenase: P73_3494, P73_0364, P73_0386.
